Organism: Caloenas nicobarica. Proteins placed by automatic annotation (unreviewed entries).

Member: 3-hydroxyisobutyryl-CoA hydrolase (EC 3.1.2.4). Genes: Hibch (CALNIC_R10632, A0A7K6SM51)
  3-hydroxy-2-methylpropanoyl-CoA + H2O = 3-hydroxy-2-methylpropanoate + CoA + H(+) [RHEA:20888]

Pathway: L-valine degradation (amino-acid degradation) in Caloenas nicobarica.
